# Glycolysis / Gluconeogenesis - Aliarcobacter faecis
KEGG pathway afc00010
Organism: Aliarcobacter faecis (Prokaryotes > Bacteria > Campylobacterota > Aliarcobacter)
Genes are placed on KEGG's reference pathway by orthology. The organism may not use every step.
Class: Metabolism > Carbohydrate metabolism

Gluconeogenesis, oxaloacetate => fructose-6P (module M00003, complete in this genome)
1. Oxaloacetate => Phosphoenolpyruvate. ATP + Oxaloacetate <=> ADP + Phosphoenolpyruvate + CO2 (R00341, EC 4.1.1.49). Catalysed by phosphoenolpyruvate carboxykinase (ATP): pckA (AFAEC_1201).
2. Phosphoenolpyruvate <=> 2-Phospho-D-glycerate. 2-Phospho-D-glycerate <=> Phosphoenolpyruvate + H2O (R00658, EC 4.2.1.11). Catalysed by enolase 1/2/3: eno (AFAEC_0088).
3. 2-Phospho-D-glycerate <=> 3-Phospho-D-glycerate (R01518, EC 5.4.2.12). Catalysed by 2,3-bisphosphoglycerate-independent phosphoglycerate mutase: pgm (AFAEC_0314).
4. 3-Phospho-D-glycerate <=> 3-Phospho-D-glyceroyl phosphate. ATP + 3-Phospho-D-glycerate <=> ADP + 3-Phospho-D-glyceroyl phosphate (R01512, EC 2.7.2.3). Catalysed by phosphoglycerate kinase: pgk (AFAEC_0208).
5. 3-Phospho-D-glyceroyl phosphate <=> D-Glyceraldehyde 3-phosphate. D-Glyceraldehyde 3-phosphate + Orthophosphate + NAD+ <=> 3-Phospho-D-glyceroyl phosphate + NADH + H+ (R01061, EC 1.2.1.12). Catalysed by glyceraldehyde 3-phosphate dehydrogenase (phosphorylating): AFAEC_2118.
6. D-Glyceraldehyde 3-phosphate <=> Glycerone phosphate (R01015, EC 5.3.1.1). Catalysed by triosephosphate isomerase (TIM): tpiA (AFAEC_0209).
7. Glycerone phosphate + D-Glyceraldehyde 3-phosphate <=> D-Fructose 1,6-bisphosphate. D-Fructose 1,6-bisphosphate <=> Glycerone phosphate + D-Glyceraldehyde 3-phosphate (R01068, EC 4.1.2.13). Catalysed by fructose-bisphosphate aldolase, class II: fbaA (AFAEC_1862).
8. D-Fructose 1,6-bisphosphate => D-Fructose 6-phosphate. D-Fructose 1,6-bisphosphate + H2O <=> D-Fructose 6-phosphate + Orthophosphate (R00762, EC 3.1.3.11). Catalysed by fructose-1,6-bisphosphatase I: fbp (AFAEC_1196).

Pyruvate oxidation, pyruvate => acetyl-CoA (module M00307, complete in this genome)
1. Pyruvate + Thiamin diphosphate => 2-(alpha-Hydroxyethyl)thiamine diphosphate. Pyruvate + Thiamin diphosphate <=> 2-(alpha-Hydroxyethyl)thiamine diphosphate + CO2 (R00014, EC 1.2.4.1). Catalysed by pyruvate dehydrogenase E1 component: aceE (AFAEC_0829).
2. 2-(alpha-Hydroxyethyl)thiamine diphosphate + Enzyme N6-(lipoyl)lysine <=> [Dihydrolipoyllysine-residue acetyltransferase] S-acetyldihydrolipoyllysine + Thiamin diphosphate (R03270, EC 1.2.4.1). Catalysed by pyruvate dehydrogenase E1 component: aceE.
3. [Dihydrolipoyllysine-residue acetyltransferase] S-acetyldihydrolipoyllysine <=> Acetyl-CoA + Enzyme N6-(dihydrolipoyl)lysine. Acetyl-CoA + Enzyme N6-(dihydrolipoyl)lysine <=> CoA + [Dihydrolipoyllysine-residue acetyltransferase] S-acetyldihydrolipoyllysine (R02569, EC 2.3.1.12). Catalysed by pyruvate dehydrogenase E2 component (dihydrolipoyllysine-residue acetyltransferase): aceF (AFAEC_0828).
  Alternative to steps 1-3: Pyruvate => Acetyl-CoA. Pyruvate + CoA + NAD+ <=> Acetyl-CoA + CO2 + NADH + H+ (R00209, EC 1.2.1.104). Catalysed by pyruvate dehydrogenase E1 component: aceE; dihydrolipoyl dehydrogenase: lpdA (AFAEC_0827); pyruvate dehydrogenase E2 component (dihydrolipoyllysine-residue acetyltransferase): aceF. Alternatively: 2 Reduced ferredoxin + Acetyl-CoA + CO2 + 2 H+ <=> 2 Oxidized ferredoxin + Pyruvate + CoA (R01196, EC 1.2.7.11). Catalysed by 2-oxoglutarate/2-oxoacid ferredoxin oxidoreductase subunit alpha: oorA (AFAEC_1467); 2-oxoglutarate/2-oxoacid ferredoxin oxidoreductase subunit beta: oorB (AFAEC_1468).
4. Enzyme N6-(dihydrolipoyl)lysine <=> Enzyme N6-(lipoyl)lysine. Enzyme N6-(dihydrolipoyl)lysine + NAD+ <=> Enzyme N6-(lipoyl)lysine + NADH + H+ (R07618, EC 1.8.1.4). Catalysed by dihydrolipoyl dehydrogenase: lpdA.

Glycolysis (Embden-Meyerhof pathway), glucose => pyruvate (module M00001, partly present)
1. alpha-D-Glucose => alpha-D-Glucose 6-phosphate. Reaction R01786 or R02189 or R09085. No gene is listed for this step.
2. alpha-D-Glucose 6-phosphate <=> D-Fructose 6-phosphate (R13199, EC 5.3.1.9). Catalysed by glucose-6-phosphate isomerase: pgi (AFAEC_1152).
3. D-Fructose 6-phosphate => D-Fructose 1,6-bisphosphate. Reaction R00756 or R05805. No gene is listed for this step.
4. D-Fructose 1,6-bisphosphate <=> Glycerone phosphate + D-Glyceraldehyde 3-phosphate. Reaction R01068 (fbaA), as in step 7 of module M00003.
5. Glycerone phosphate <=> D-Glyceraldehyde 3-phosphate. Reaction R01015 (tpiA), as in step 6 of module M00003.
6. D-Glyceraldehyde 3-phosphate <=> 3-Phospho-D-glyceroyl phosphate. Reaction R01061 (AFAEC_2118), as in step 5 of module M00003.
7. 3-Phospho-D-glyceroyl phosphate <=> 3-Phospho-D-glycerate. Reaction R01512 (pgk), as in step 4 of module M00003.
8. 3-Phospho-D-glycerate <=> 2-Phospho-D-glycerate. Reaction R01518 (pgm), as in step 3 of module M00003.
9. 2-Phospho-D-glycerate <=> Phosphoenolpyruvate. Reaction R00658 (eno), as in step 2 of module M00003.
10. Phosphoenolpyruvate => Pyruvate. ATP + Pyruvate <=> ADP + Phosphoenolpyruvate (R00200, EC 2.7.1.40). Catalysed by pyruvate kinase: pykF (AFAEC_1998).

Further reactions
  alpha-D-Glucose 6-phosphate <=> beta-D-Glucose 6-phosphate (R02739, EC 5.3.1.9). Catalysed by glucose-6-phosphate isomerase: pgi.
  alpha-D-Glucose 6-phosphate <=> beta-D-Fructose 6-phosphate (R02740, EC 5.3.1.9). Catalysed by glucose-6-phosphate isomerase: pgi.
  Acetate => Acetyl-CoA. ATP + Acetate + CoA <=> AMP + Diphosphate + Acetyl-CoA (R00235, EC 6.2.1.1). Catalysed by acetyl-CoA synthetase: AFAEC_0404.
  Acetaldehyde <=> Acetate. Acetaldehyde + NADP+ + H2O <=> Acetate + NADPH + H+ (R00711, EC 1.2.1.-). Catalysed by aldehyde dehydrogenase: aldB (AFAEC_1861).
  D-Glucose 1-phosphate <=> alpha-D-Glucose 6-phosphate (R00959, EC 5.4.2.2). Catalysed by phosphomannomutase / phosphoglucomutase: AFAEC_1150.

Other genes on the map
  gapA (AFAEC_0207): glyceraldehyde 3-phosphate dehydrogenase

Modules complete in this genome
  Glycolysis, core module involving three-carbon compounds (M00002)
  Gluconeogenesis, oxaloacetate => fructose-6P (M00003)
  Pyruvate oxidation, pyruvate => acetyl-CoA (M00307)
